# Cell cycle organisation > organelle division > plastid division > peptidoglycan system > UDP-N-acetylmuramic acid pentapeptide formation > D-alanine:D-alanine ligase (DDL)

Organism: Aegilops tauschii
Source: MapMan bin assignment (PLAZA 5.0)

Genes assigned to this bin (1):
- AET2Gv20178300

Identifier: 13.6.1.8.2.5
Parent bin: Cell cycle organisation > organelle division > plastid division > peptidoglycan system > UDP-N-acetylmuramic acid pentapeptide formation
